One subsystem of AGORA2 Treponema vincentii F0403, a genome-scale metabolic model of Treponema vincentii F0403, version 2.01: 5 reactions and 3 genes.

1. Alanyl Aminopeptidase (Cys-Gly), EC 3.4.11.1, 3.4.11.2, 3.4.11.23, 3.4.13.-, 3.4.13.18
   L-cysteinylglycine + H2O => L-cysteine + Glycine  (cytosol)
   Genes: map [HMPREF1222_RS06670] or HMPREF1222_RS08645

2. Gamma-Glutamylcysteine Synthetase, EC 6.3.2.2
   ATP + L-cysteine + L-glutamate => ADP + gamma-L-Glutamyl-L-cysteine + H+ + phosphate  (cytosol)

3. Glutathione Synthetase, EC 6.3.2.3
   ATP + gamma-L-Glutamyl-L-cysteine + Glycine => ADP + Reduced glutathione + H+ + phosphate  (cytosol)

4. Glutathione Peroxidase, EC 1.11.1.9
   2 Reduced glutathione + Hydrogen peroxide => Oxidized glutathione + 2 H2O  (cytosol)
   Genes: HMPREF1222_RS07940

5. Gamma-glutamyltransferase, EC 2.3.2.2
   L-cysteinylglycine + L-glutamate => Reduced glutathione + H2O  (cytosol)

Subsystem: Glutathione metabolism